Glycogen biosynthesis in Flavobacterium psychrolimnae

Class: Glycan biosynthesis. Proteins placed by automatic annotation (unreviewed entries).

Member: starch synthase (EC 2.4.1.21). Genes: glgA (DR980_03865, A0A366B3H2)
  [(1->4)-alpha-D-glucosyl](n) + ADP-alpha-D-glucose = [(1->4)-alpha-D-glucosyl](n+1) + ADP + H(+) [RHEA:18189]
Other members. Genes: glgB (DR980_03855, A0A366B5R1)
